One subsystem of Gut microbiome atlas model msp_0149, a genome-scale metabolic model of unclassified Bacteroides (metagenomic species pangenome msp_0149): 10 reactions.
The model file names no subsystems; reactions are grouped by the subsystem or pathway that their identifiers have in BiGG, VMH, KEGG or MetaCyc, so a group may be only a fragment of its pathway.

1. Palmitoyl-CoA:oxygen 2-oxidoreductase, EC 1.3.3.6, 1.3.99.3, 1.3.99.13, 1.3.99.-
   FADH2 + (2E)-Hexadecenoyl-CoA => FAD + Palmitoyl-CoA  (cytosol)

2. (S)-3-Hydroxybutanoyl-CoA hydro-lyase, EC 4.2.1.17
   (S)-3-Hydroxybutyryl-CoA <=> H2O + Crotonyl-CoA  (cytosol)

3. Butanoyl-CoA:oxygen 2-oxidoreductase, EC 1.3.3.6, 1.3.99.2, 1.3.99.3, 1.3.99.-
   Crotonyl-CoA + FADH2 => FAD + Butyryl-CoA  (cytosol)

4. Octanoyl-CoA:oxygen 2-oxidoreductase, EC 1.3.3.6, 1.3.99.3, 1.3.99.13, 1.3.99.-
   FADH2 + (2E)-Octenoyl-CoA => FAD + Octanoyl-CoA  (cytosol)

5. Lauroyl-CoA:(acceptor) 2,3-oxidoreductase, EC 1.3.3.6, 1.3.99.3, 1.3.99.13, 1.3.99.-
   FADH2 + (2E)-Dodecenoyl-CoA => FAD + Lauroyl-CoA  (cytosol)

6. Tetradecanoyl-CoA:(acceptor) 2,3-oxidoreductase, EC 1.3.3.6, 1.3.99.3, 1.3.99.13, 1.3.99.-
   FADH2 + (2E)-Tetradecenoyl-CoA => FAD + Myristoyl-CoA  (cytosol)

7. Hexanoyl-CoA:(acceptor) 2,3-oxidoreductase, EC 1.3.3.6, 1.3.99.2, 1.3.99.3, 1.3.99.13, 1.3.99.-
   FADH2 + (2E)-Hexenoyl-CoA => FAD + Hexanoyl-CoA  (cytosol)

8. Decanoyl-CoA:(acceptor) 2,3-oxidoreductase, EC 1.3.3.6, 1.3.99.3, 1.3.99.13, 1.3.99.-
   FADH2 + (2E)-Decenoyl-CoA => FAD + Decanoyl-CoA  (cytosol)

9. primary_alcohol:NAD+ oxidoreductase, EC 1.1.1.1, 1.1.1.71
   NADH + H+ + RCHO => NAD + 1-Alcohol  (cytosol)

10. Rubredoxin:NAD+ oxidoreductase, EC 1.18.1.1, 1.18.1.4
   NAD + Reduced rubredoxin <=> NADH + H+ + Oxidized rubredoxin  (cytosol)

Subsystem: Fatty Acid Degradation